One subsystem of EMBL GEMs Curvibacter delicatus NBRC 14919, a genome-scale metabolic model of Curvibacter delicatus NBRC 14919: 8 reactions and 3 genes.
The model file names no subsystems; reactions are grouped by the subsystem or pathway that their identifiers have in BiGG, VMH, KEGG or MetaCyc, so a group may be only a fragment of its pathway.

1. Aldehyde dehydrogenase  propanal  NAD
   H2O + Nicotinamide adenine dinucleotide + Propanal -> 2 H+ + Nicotinamide adenine dinucleotide - reduced + Propionate (n-C3:0)  (cytosol)
   Genes: WP_066703930.1

2. Aldehyde dehydrogenase  aminoacetaldehyde  NAD
   H2O + Nicotinamide adenine dinucleotide + Aminoacetaldehyde -> Glycine + H+ + Nicotinamide adenine dinucleotide - reduced  (cytosol)
   Genes: WP_066703930.1

3. Aldehyde dehydrogenase  hexanal  NAD, EC 1.2.1.3, 1.2.1.36, 1.2.1.48
   H2O + Nicotinamide adenine dinucleotide + Hexanal -> 2 H+ + Hexanoate (n-C6:0) + Nicotinamide adenine dinucleotide - reduced  (cytosol)
   Genes: WP_066703930.1

4. FORAMD, EC 3.5.1.49
   H2O + Formamide -> Formate + Ammonium  (cytosol)
   Genes: WP_066705987.1

5. Glyoxalate carboligase, EC 4.1.1.47
   2 Glyoxylate + H+ -> CO2 + 2 Hydroxy 3 oxopropanoate  (cytosol)

6. 2 hydroxy 3 oxopropionate reductase  NAD, EC 1.1.1, 1.1.1.60
   (R)-Glycerate + Nicotinamide adenine dinucleotide <-> H+ + Nicotinamide adenine dinucleotide - reduced + 2 Hydroxy 3 oxopropanoate  (cytosol)
   Genes: WP_066708327.1

7. Inositol catabolic reactions  lumped
   ATP + 2-Inosose -> ADP + Dihydroxyacetone phosphate + 2 H+ + Malonate semialdehyde  (cytosol)

8. Methyl cis aconitase
   2-Methylcitrate <-> Methylisocitrate  (cytosol)

Genes: WP_066703930.1, WP_066705987.1, WP_066708327.1

Subsystem: Carbohydrates and related molecules